Thiamine diphosphate biosynthesis in Thalassovita taeanensis

Class: Cofactor biosynthesis. Proteins placed by automatic annotation (unreviewed entries).

Sub-pathway: 4-methyl-5-(2-phosphoethyl)-thiazole from 5-(2-hydroxyethyl)-4-methylthiazole
Step 1 of 1: hydroxyethylthiazole kinase (EC 2.7.1.50). Genes: thiM (SAMN04488092_101406, A0A1H8ZFK0)
  5-(2-hydroxyethyl)-4-methylthiazole + ATP = 4-methyl-5-(2-phosphooxyethyl)-thiazole + ADP + H(+) [RHEA:24212]

Sub-pathway: thiamine phosphate from 4-amino-2-methyl-5-diphosphomethylpyrimidine and 4-methyl-5-(2-phosphoethyl)-thiazole
Step 1 of 1: thiamine phosphate synthase (EC 2.5.1.3). Genes: thiE (SAMN04488092_101407, A0A1H8ZDP8)
  4-methyl-5-(2-phosphooxyethyl)-thiazole + 4-amino-2-methyl-5-(diphosphooxymethyl)pyrimidine + H(+) = thiamine phosphate + diphosphate [RHEA:22328]
  2-[(2R,5Z)-2-carboxy-4-methylthiazol-5(2H)-ylidene]ethyl phosphate + 4-amino-2-methyl-5-(diphosphooxymethyl)pyrimidine + 2 H(+) = thiamine phosphate + CO2 + diphosphate [RHEA:47844]
  2-(2-carboxy-4-methylthiazol-5-yl)ethyl phosphate + 4-amino-2-methyl-5-(diphosphooxymethyl)pyrimidine + 2 H(+) = thiamine phosphate + CO2 + diphosphate [RHEA:47848]

Not placed at a step:
Other members. Genes: SAMN04488092_101408 (A0A1H8ZFR7)
